MapMan bin: Amino acid metabolism > degradation > gamma-aminobutyrate (GABA) > gamma-hydroxybutyrate formation > bifunctional gamma-hydroxybutyrate dehydrogenase and glyoxylate reductase
Species: Cardamine hirsuta
Database: MapMan bin assignment (PLAZA 5.0)
Identifier: 4.2.2.3.1
Parent bin: Amino acid metabolism > degradation > gamma-aminobutyrate (GABA) > gamma-hydroxybutyrate formation

Genes assigned to this bin (2):
- CARHR101870
- CARHR018260
